Glutathione redox reactions I

Organism: Juglans regia
Source: Plant Reactome R-JRE-1119437

Inferred computationally, by protein orthology, from the curated rice pathway; names of forms and residue numbers follow that pathway's proteins.

Parent pathway: Cofactor biosyntheses

Steps in order:

Step 1: glutathione peroxidase
H2O2 + 2 GSH → GSSG + 2 H2O
Compartment: cytosol
Catalysed by: Glutathione peroxidase., glutathione peroxidase activity (EC 1.11.1.9)
Where:
  GSH = glutathionate(1-)
  GSSG = glutathione disulfide(2-)
  Glutathione peroxidase. = any of Jr11_13020, Homologues of glutathione peroxidase (LOC_OS06G08670.1), Homologues of glutathione peroxidase domain containing protein (LOC_OS04G46960.1), Homologues of glutathione peroxidase (LOC_OS11G18170.1)
  Homologues of glutathione peroxidase (LOC_OS06G08670.1) = any of LOC109001005, LOC109005220
  Homologues of glutathione peroxidase domain containing protein (LOC_OS04G46960.1) = any of LOC109014460, LOC109014459, LOC108984402, Jr09_11120
  Homologues of glutathione peroxidase (LOC_OS11G18170.1) = any of Jr07_17030, Jr07_17040
Leads to: step 2

Step 2: Glutathione-disulfide reductase
GSSG + NADPH + H+ → 2 GSH + NADP+
Compartment: cytosol
Catalysed by: Glutathione-disulfide reductase., glutathione-disulfide reductase (NADPH) activity (EC 1.8.1.7)
Where:
  Glutathione-disulfide reductase. = any of Homologues of glutathione-disulfide reductase (LOC_OS02G56850.1), Homologues of glutathione-disulfide reductase (LOC_OS03G06740.1)
  Homologues of glutathione-disulfide reductase (LOC_OS02G56850.1) = any of Jr07_13750, LOC109004052, LOC109019460
  Homologues of glutathione-disulfide reductase (LOC_OS03G06740.1) = any of LOC108984851, LOC108996011
Leads to: step 1

Genes (14): Jr07_13750, Jr07_17030, Jr07_17040, Jr09_11120, Jr11_13020, LOC108984402, LOC108984851, LOC108996011, LOC109001005, LOC109004052, LOC109005220, LOC109014459, LOC109014460, LOC109019460